A KEGG organism pathway
Organism: Richelia sinica (Prokaryotes > Bacteria > Cyanobacteriota > Richelia)
The steps and any description are KEGG's general ones. This genome's genes are matched to them by orthology.
Only part of this genome's gene assignments is listed here.

## Reactions
- 2,5-Dichloro-carboxymethylenebut-2-en-4-olide => 2,5-Dichloro-4-oxohex-2-enedioate. 2,5-Dichloro-carboxymethylenebut-2-en-4-olide + H2O <=> 2,5-Dichloro-4-oxohex-2-enedioate (R06835, EC 3.1.1.45). Catalysed by carboxymethylenebutenolidase: B6N60_01923, B6N60_04980.
- cis-2-Chloro-4-carboxymethylenebut-2-en-1,4-olide => 2-Chloromaleylacetate. cis-2-Chloro-4-carboxymethylenebut-2-en-1,4-olide + H2O <=> 2-Chloromaleylacetate (R05511, EC 3.1.1.45). Catalysed by carboxymethylenebutenolidase: B6N60_01923, B6N60_04980.
- trans-4-Carboxymethylenebut-2-en-4-olide => 2-Maleylacetate. trans-4-Carboxymethylenebut-2-en-4-olide + H2O <=> 2-Maleylacetate (R06838, EC 3.1.1.45). Catalysed by carboxymethylenebutenolidase: B6N60_01923, B6N60_04980.
- cis-4-Carboxymethylenebut-2-en-4-olide => 2-Maleylacetate. cis-4-Carboxymethylenebut-2-en-4-olide + H2O <=> 2-Maleylacetate (R03893, EC 3.1.1.45). Catalysed by carboxymethylenebutenolidase: B6N60_01923, B6N60_04980.
- Protoanemonin => cis-Acetylacrylate. Protoanemonin + H2O <=> cis-Acetylacrylate (R05510, EC 3.1.1.45). Catalysed by carboxymethylenebutenolidase: B6N60_01923, B6N60_04980.
- 2,3,5-Trichlorodienelactone => 2,3,5-Trichloromaleylacetate. 2,3,5-Trichlorodienelactone + H2O <=> 2,3,5-Trichloromaleylacetate (R09136, EC 3.1.1.45). Catalysed by carboxymethylenebutenolidase: B6N60_01923, B6N60_04980.

This pathway is Chlorocyclohexane and chlorobenzene degradation - Richelia sinica.
KEGG pathway rsin00361
Class: Metabolism > Xenobiotics biodegradation and metabolism
